Biosynthesis of various plant secondary metabolites - Neisseria wadsworthii
KEGG pathway nwd00999
Organism: Neisseria wadsworthii (Prokaryotes > Bacteria > Betaproteobacteria > Neisseria)
Projected from a reference pathway through KEGG orthologs, so not all of it need apply to this organism.
Class: Metabolism > Biosynthesis of other secondary metabolites

[Reactions]
* L-Methionine => S-Adenosyl-L-methionine. Orthophosphate + Diphosphate + S-Adenosyl-L-methionine <=> ATP + L-Methionine + H2O (R00177, EC 2.5.1.6). Catalysed by S-adenosylmethionine synthetase: H3L96_01285.
* 3-Dehydroshikimate => 3,5-Dehydroshikimate. 3-Dehydroshikimate + NADP+ <=> 3,5-Dehydroshikimate + NADPH + H+ (R12885, EC 1.1.1.25). Catalysed by shikimate dehydrogenase: aroE (H3L96_02450).
